Wighteone and luteone biosynthesis

Organism: Malus domestica
Source: Plant Reactome R-MDO-1119472; GO: flavonoid phytoalexin biosynthetic process (GO:0009716)

Inferred computationally, by protein orthology, from the curated rice pathway; names of forms and residue numbers follow that pathway's proteins.

Parent pathway: Secondary metabolism

Steps, following the curated links (steps without a link are placed after those that make their inputs):

1. genistein+dimethylallyl-PP->lupiwighteone+diphosphate
Inputs: genistein + DMAPP
Outputs: lupiwighteone + PPi
Compartment: cytosol
Where:
  DMAPP = prenyl diphosphate
Followed by: step 2, step 3

2. genistein+dimethylallyl-PP->isowighteone+diphosphate
Inputs: genistein + DMAPP
Outputs: isowighteone + PPi
Compartment: cytosol
Followed by: step 3

3. genistein+dimethylallyl-PP->wighteone+diphosphate
Inputs: genistein + DMAPP
Outputs: wighteone + PPi
Compartment: cytosol

4. 2'-hydroxygenistein+dimethylallyl-PP->luteone+diphosphate
Inputs: 2'-hydroxygenistein + DMAPP
Outputs: luteone + PPi
Compartment: cytosol

5. 2'-hydroxygenistein+dimethylallyl-PP->phaseoluteone+diphosphate
Inputs: 2'-hydroxygenistein + DMAPP
Outputs: phaseoluteone + PPi
Compartment: cytosol